# Chloroalkane and chloroalkene degradation - Martelella mediterranea
KEGG pathway mmed00625
Organism: Martelella mediterranea (Prokaryotes > Bacteria > Alphaproteobacteria > Martelella)
Derived from the reference map by orthology, which does not show that the pathway is active here.
Class: Metabolism > Xenobiotics biodegradation and metabolism

[Reactions]
  Formaldehyde => Formate. Formaldehyde + NAD+ + H2O <=> Formate + NADH + H+ (R00604, EC 1.2.1.46). Catalysed by glutathione-independent formaldehyde dehydrogenase: fdhA (Mame_00934).
  Chloroacetaldehyde => Chloroacetic acid. Chloroacetaldehyde + NAD+ + H2O <=> Chloroacetic acid + NADH + H+ (R05286, EC 1.2.1.3). Catalysed by aldehyde dehydrogenase (NAD+): ald_1 (Mame_00824), ald_2 (Mame_00936), ald_3 (Mame_01416).
  trans-3-Chloro-2-propene-1-ol => trans-3-Chloroallyl aldehyde. trans-3-Chloro-2-propene-1-ol + NAD+ <=> trans-3-Chloroallyl aldehyde + NADH + H+ (R05233, EC 1.1.1.1). Catalysed by S-(hydroxymethyl)glutathione dehydrogenase / alcohol dehydrogenase: flhA (Mame_02773); alcohol dehydrogenase, propanol-preferring: adhT (Mame_01110), Mame_01787, Mame_02831.
  trans-3-Chloroallyl aldehyde => trans-3-Chloroacrylic acid. trans-3-Chloroallyl aldehyde + H2O <=> trans-3-Chloroacrylic acid + 2 H+ (R05237, EC 1.2.1.3). Catalysed by aldehyde dehydrogenase (NAD+): ald_1, ald_2, ald_3.
  cis-3-Chloro-2-propene-1-ol => cis-3-Chloroallyl aldehyde. cis-3-Chloro-2-propene-1-ol + NAD+ <=> cis-3-Chloroallyl aldehyde + NADH + H+ (R05234, EC 1.1.1.1). Catalysed by S-(hydroxymethyl)glutathione dehydrogenase / alcohol dehydrogenase: flhA; alcohol dehydrogenase, propanol-preferring: adhT, Mame_01787, Mame_02831.
  cis-3-Chloroallyl aldehyde => cis-3-Chloroacrylic acid. cis-3-Chloroallyl aldehyde + H2O <=> cis-3-Chloroacrylic acid + 2 H+ (R05238, EC 1.2.1.3). Catalysed by aldehyde dehydrogenase (NAD+): ald_1, ald_2, ald_3.
